PlantSEED subsystem: Plastoquinone biosynthesis

Organism: Zea mays. PlantSEED functional roles with their genes and reactions; genes were assigned by protein similarity to curated Arabidopsis enzymes.

Aspartate aminotransferase (EC 2.6.1.1)
  genes: LOC100273311 (GRMZM2G094712_P01), LOC100274119 (GRMZM2G146677_P01), LOC100282625 (GRMZM5G836910_P01), LOC100276531 (GRMZM2G400604_P01), LOC100274472 (GRMZM2G033799_P01)
  2-Oxoglutarate + L-Tyrosine <=> L-Glutamate + p-hydroxyphenylpyruvate
  2-Oxoglutarate + L-Phenylalanine <=> L-Glutamate + Phenylpyruvate
  2-Oxoglutarate + L-Aspartate <=> L-Glutamate + Oxaloacetate
Histidinol-phosphate aminotransferase (EC 2.6.1.9)
  genes: LOC100191987 (GRMZM2G170595_P01)
  2-Oxoglutarate + L-histidinol-phosphate <=> L-Glutamate + imidazole acetol-phosphate
  2-Oxoglutarate + L-Tyrosine <=> L-Glutamate + p-hydroxyphenylpyruvate
Tyrosine aminotransferase (EC 2.6.1.5)
  genes: LOC100193424 (GRMZM2G096958_P01), LOC100191283 (GRMZM2G412604_P01), LOC100279205 (GRMZM2G002652_P01), LOC100279999 (GRMZM2G139813_P01), GRMZM2G017959_P02, LOC100191816 (GRMZM2G006480_P03)
  2-Oxoglutarate + L-Tyrosine <=> L-Glutamate + p-hydroxyphenylpyruvate
4-hydroxyphenylpyruvate dioxygenase (EC 1.13.11.27)
  genes: LOC103633803 (GRMZM2G374213_P01), LOC606444 (GRMZM2G088396_P01)
  O2 + p-hydroxyphenylpyruvate => CO2 + Homogentisate
Homogentisate solanesyltransferase (EC 2.5.-)
  genes: LOC100280305 (GRMZM2G113476_P03)
  H+ + Homogentisate + Solanesyl diphosphate => CO2 + PPi + 2-Methyl-6-solanyl-1,4-benzoquinol
2-methyl-6-solanyl-1,4-benzoquinone methyltransferase, eukaryotic type
  genes: LOC100284931 (GRMZM2G082998_P01)
  S-Adenosyl-L-methionine + 2-Methyl-6-solanyl-1,4-benzoquinol <=> S-Adenosyl-homocysteine + H+ + Plastoquinol-9
Solanesyl diphosphate synthase (EC 2.5.1.85)
  genes: LOC100191875 (GRMZM2G112728_P01), LOC100282721 (GRMZM2G163809_P02), LOC103626280 (GRMZM2G483889_P01), LOC100279314 (GRMZM2G014508_P03)
  Isopentenyldiphosphate + pendp => PPi + all-trans-Hexaprenyl diphosphate
  Isopentenyldiphosphate + Geranylgeranyl diphosphate => PPi + pendp
  Isopentenyldiphosphate + Solanesyl diphosphate => PPi + all trans Decaprenyl diphosphate
  Isopentenyldiphosphate + Farnesylfarnesylgeraniol => PPi + Solanesyl diphosphate
  Isopentenyldiphosphate + Farnesyldiphosphate => PPi + Geranylgeranyl diphosphate
  Isopentenyldiphosphate + all-trans-Heptaprenyl diphosphate => PPi + Farnesylfarnesylgeraniol
  Isopentenyldiphosphate + all-trans-Hexaprenyl diphosphate => PPi + all-trans-Heptaprenyl diphosphate

Class: Cofactors

MetaCyc pathways covered: plastoquinol-9 biosynthesis I; 4-hydroxyphenylpyruvate biosynthesis